Organism: Peptoniphilus lacrimalis 315-B. Proteins placed by automatic annotation (unreviewed entries).

Sub-pathway: AMP from ADP
Step 1 of 1: adenylate kinase (EC 2.7.4.3). Genes: adk (HMPREF0628_0313, D1VTM9)
  AMP + ATP = 2 ADP [RHEA:12973]

Sub-pathway: AMP from adenine
Step 1 of 1: adenine phosphoribosyltransferase (EC 2.4.2.7). Genes: apt (HMPREF0628_1097, D1VU54)
  AMP + diphosphate = 5-phospho-alpha-D-ribose 1-diphosphate + adenine [RHEA:16609]

Pathway: AMP biosynthesis via salvage pathway (purine metabolism) in Peptoniphilus lacrimalis 315-B.
